MapMan bin: Cell cycle organisation > mitosis and meiosis > meiotic recombination > meiotic crossover > class I interference-sensitive crossover pathway > SHOC1-PTD heterodimer > component PTD
Species: Oryza sativa Kitaake
Database: MapMan bin assignment (PLAZA 5.0)
Identifier: 13.3.5.5.1.4.1
Parent bin: Cell cycle organisation > mitosis and meiosis > meiotic recombination > meiotic crossover > class I interference-sensitive crossover pathway > SHOC1-PTD heterodimer

Genes assigned to this bin (1):
- OsKitaake05g282000
